MapMan bin: Protein biosynthesis > aminoacyl-tRNA synthetase activities > phenylalanine-tRNA ligase heterodimer > subunit beta
Species: Miscanthus sinensis
Database: MapMan bin assignment (PLAZA 5.0)
Identifier: 17.2.16.2
Parent bin: Protein biosynthesis > aminoacyl-tRNA synthetase activities > phenylalanine-tRNA ligase heterodimer

Genes assigned to this bin (4):
- Misin07G235600
- Misin16G035200
- Misin17G045100
- Misin19G011400
